TRNA-queuosine biosynthesis in Agrobacterium tumefaciens

Class: tRNA modification. Proteins placed by automatic annotation (unreviewed entries).

Member: preQ1 synthase (EC 1.7.1.13). Genes: queF (RU07_09340, A0A0D0K329)
  7-aminomethyl-7-carbaguanine + 2 NADP(+) = 7-cyano-7-carbaguanine + 2 NADPH + 3 H(+) [RHEA:13409]
Member: tRNA-guanosine(34) preQ1 transglycosylase (EC 2.4.2.29). Genes: tgt (RU07_20020, A0A0D0KPX3)
  7-aminomethyl-7-carbaguanine + guanosine(34) in tRNA = 7-aminomethyl-7-carbaguanosine(34) in tRNA + guanine [RHEA:24104]
Member: S-adenosylmethionine:tRNA ribosyltransferase-isomerase (EC 2.4.99.17). Genes: queA (RU07_20015, A0A0D0KLR5)
  7-aminomethyl-7-carbaguanosine(34) in tRNA + S-adenosyl-L-methionine = epoxyqueuosine(34) in tRNA + adenine + L-methionine + 2 H(+) [RHEA:32155]
Member: epoxyqueuosine reductase (EC 1.17.99.6). Genes: queG (RU07_04335, A0A0D0KXW6)
  epoxyqueuosine(34) in tRNA + AH2 = queuosine(34) in tRNA + A + H2O [RHEA:32159]
